Protein glycosylation in Oryza sativa

Class: Protein modification. Proteins placed by automatic annotation (unreviewed entries).

Member: alpha-1,3-mannosyl-glycoprotein 2-beta-N-acetylglucosaminyltransferase (EC 2.4.1.101). Genes: mgat1 (Q8RW24)
  N(4)-(alpha-D-Man-(1->3)-[alpha-D-Man-(1->3)-[alpha-D-Man-(1->6)]-alpha-D-Man-(1->6)]-beta-D-Man-(1->4)-beta-D-GlcNAc-(1->4)-beta-D-GlcNAc)-L-asparaginyl-[protein] (N-glucan mannose isomer 5A1,2) + UDP-N-acetyl-alpha-D-glucosamine = N(4)-{beta-D-GlcNAc-(1->2)-alpha-D-Man-(1->3)-[alpha-D-Man-(1->3)-[alpha-D-Man-(1->6)]-alpha-D-Man-(1->6)]-beta-D-Man-(1->4)-beta-D-GlcNAc-(1->4)-beta-D-GlcNAc}-L-asparaginyl-[protein] + UDP + H(+) [RHEA:11456]
Other members. Genes: a4Lea (Q2WBL8), b3gt2 (Q7FN01), b3gt3 (Q8L6H1), b3gt1 (Q8L6H3)
